Organism: Winogradskyella aurantia. Proteins placed by automatic annotation (unreviewed entries).

Member: thymidylate synthase (EC 2.1.1.45). Genes: thyA (CA834_12825, A0A265UPJ7)
  dUMP + (6R)-5,10-methylene-5,6,7,8-tetrahydrofolate = 7,8-dihydrofolate + dTMP [RHEA:12104]

Pathway: dTTP biosynthesis (pyrimidine metabolism) in Winogradskyella aurantia.
